# Protein biosynthesis > ribosome biogenesis > large ribosomal subunit (LSU) > LSU proteome > component RPL27

Organism: Digitaria exilis
Source: MapMan bin assignment (PLAZA 5.0)

Genes assigned to this bin (2):
- Dexi5B01G0001260
- Dexi5A01G0001180

Identifier: 17.1.2.1.27
Parent bin: Protein biosynthesis > ribosome biogenesis > large ribosomal subunit (LSU) > LSU proteome
